Trehalose biosynthesis in Sinorhizobium medicae WSM419

Class: Glycan biosynthesis. Proteins placed by automatic annotation (unreviewed entries).

Member: alpha,alpha-trehalose-phosphate synthase (UDP-forming) (EC 2.4.1.15). Genes: Smed_5911 (A6ULS5)
  D-glucose 6-phosphate + UDP-alpha-D-glucose = alpha,alpha-trehalose 6-phosphate + UDP + H(+) [RHEA:18889]
Member: trehalose-phosphatase (EC 3.1.3.12). Genes: Smed_5910 (A6ULS4)
  alpha,alpha-trehalose 6-phosphate + H2O = alpha,alpha-trehalose + phosphate [RHEA:23420]
Other members. Genes: Smed_4408 (A6UHT2)
